Pathway: Tryptophan metabolism - Dehalogenimonas etheniformans
KEGG pathway deth00380
Organism: Dehalogenimonas etheniformans (Prokaryotes > Bacteria > Chloroflexota > Dehalogenimonas)
The steps and any description are KEGG's general ones. This genome's genes are matched to them by orthology.
Only part of this genome's gene assignments is listed here.
Class: Metabolism > Amino acid metabolism

[Reactions]
  L-Formylkynurenine => L-Kynurenine. L-Formylkynurenine + H2O <=> Formate + L-Kynurenine (R01959, EC 3.5.1.9). Catalysed by arylformamidase: HX448_04775.
  Formylanthranilate => Anthranilate. Formylanthranilate + H2O <=> Formate + Anthranilate (R00988, EC 3.5.1.9). Catalysed by arylformamidase: HX448_04775.
  Acetoacetyl-CoA => Acetyl-CoA. 2 Acetyl-CoA <=> CoA + Acetoacetyl-CoA (R00238, EC 2.3.1.16, 2.3.1.9). Catalysed by acetyl-CoA C-acetyltransferase: HX448_01420.
  5-Hydroxy-N-formylkynurenine => 5-Hydroxykynurenine. 5-Hydroxy-N-formylkynurenine + H2O <=> 5-Hydroxykynurenine + Formate (R04911, EC 3.5.1.9). Catalysed by arylformamidase: HX448_04775.
